Organism: Marchantia polymorpha
Source: MapMan bin assignment (PLAZA 5.0)

Genes assigned to this bin (3):
- Mapoly0007s0174
- Mapoly0032s0098
- Mapoly0166s0015

MapMan bin: Protein modification > hydroxylation > prolyl hydroxylase
Identifier: 18.9.1
Parent bin: Protein modification > hydroxylation
